Pathway: Naphthalene degradation - Luteibacter flocculans
KEGG pathway lfl00626
Organism: Luteibacter flocculans (Prokaryotes > Bacteria > other Gammaproteobacteria > Luteibacter)
Genes are placed on KEGG's reference pathway by orthology. The organism may not use every step.
Class: Metabolism > Xenobiotics biodegradation and metabolism

Reactions:
1-Hydroxymethylnaphthalene => 1-Naphthaldehyde. 1-Hydroxymethylnaphthalene + NAD+ <=> 1-Naphthaldehyde + NADH + H+ (R06917, EC 1.1.1.1). Catalysed by S-(hydroxymethyl)glutathione dehydrogenase / alcohol dehydrogenase: IM816_07265; alcohol dehydrogenase, propanol-preferring: IM816_08530, adhP (IM816_08615).
(2-Naphthyl)methanol => 2-Naphthaldehyde. (2-Naphthyl)methanol + NAD+ <=> 2-Naphthaldehyde + NADH + H+ (R06927, EC 1.1.1.1). Catalysed by S-(hydroxymethyl)glutathione dehydrogenase / alcohol dehydrogenase: IM816_07265; alcohol dehydrogenase, propanol-preferring: IM816_08530, adhP.
